Organism: Canis familiaris

Inferred computationally, by protein orthology, from the curated human pathway; names of forms and residue numbers follow that pathway's proteins.

Steps:

Step 1. ADRA2A,B,C bind ADR,NAd
Reaction: ADRA2A,B,C [plasma membrane] + ADR, NAd [extracellular region] → ADRA2A,B,C:ADR,NAd [plasma membrane]
Where:
  ADRA2A,B,C = any of ADRA2A, ADRA2B, ADRA2C
  ADR, NAd = any of ADR, NAd
  ADR = (R)-adrenaline(1+)
  NAd = (R)-noradrenaline(1+)
  ADRA2A,B,C:ADR,NAd = complex of ADRA2A,B,C, ADR, NAd
Evidence (PubMed): 2823383, 2172775, 8396931
Leads on, in another pathway, to: Liganded Gz-activating GPCRs bind inactive heterotrimeric G-protein Gz

Participating genes (3): ADRA2A, ADRA2B, ADRA2C

Pathway: Adrenaline signalling through Alpha-2 adrenergic receptor
Reactome R-CFA-392023; GO: platelet activation (GO:0030168)

Parent pathway: Platelet Aggregation (Plug Formation)

Evidence (PubMed): 8099279, 10636873, 2823383